# Bacterial invasion of epithelial cells - Homalodisca vitripennis (glassy-winged sharpshooter)
KEGG pathway hvi05100
Organism: Homalodisca vitripennis (glassy-winged sharpshooter) (Eukaryotes > Animals > Insects > other Insecta)
Derived from the reference map by orthology, which does not show that the pathway is active here.
Class: Human Diseases > Infectious disease: bacterial

## Interactions and regulation (reference wiring, genes placed by orthology)
arm/124360248 [CTNNB1] is linked to alpha-Cat (relation type not given).
Src64B activates Cortactin and Fak.
Cortactin activates shi.
124355112 [ITGB1] group (124355112 [ITGB1], 124366177 [ITGB1], 124366332 [ITGB1], 124366868 [ITGB1]) activates Ilk.
Ilk phosphorylates Pax.
Pax activates 124353921 [ACTB_G1] group (124353921 [ACTB_G1], 124353922 [ACTB_G1], 124360001 [ACTB_G1], 124362173 [ACTB_G1]).
Pi3K21B/Pi3K92E activates Cdc42.
Cdc42 activates 124357730 [WASL].
124357730 [WASL] activates Arp2 group (Arp2, Arp3, Arpc5, Arpc3A, Arpc2, 124368689 [ARPC4], 124371863 [ARPC1A_B], 124372154 [ARPC1A_B]).
Arp2 group activates 124353921 [ACTB_G1] group.
Rho1/124357306 [RHOA] activates 124353921 [ACTB_G1] group.
Vinc activates 124353921 [ACTB_G1] group.

## Genes
124360248: armadillo segment polarity protein-like isoform X1 [K02105]
arm (124367237): armadillo segment polarity protein isoform X1 [K02105]
alpha-Cat (124352694): catenin alpha isoform X1 [K05691]
Pi3K21B (124369941): phosphatidylinositol 3-kinase regulatory subunit alpha isoform X1 [K02649]
Pi3K92E (124366359): phosphatidylinositol 4,5-bisphosphate 3-kinase catalytic subunit delta isoform [K00922; EC 2.7.1.153]
Crk (124369281): adapter molecule Crk [K04438]
Cdc42 (124359518): cdc42 homolog isoform X1 [K04393]
124354401: ras-related protein Rac1 isoform X1 [K04392]
124359603: ras-like GTP-binding protein RhoL [K04392]
124361746: ras-related C3 botulinum toxin substrate 1-like [K04392]
124370964: ras-related C3 botulinum toxin substrate 1-like [K04392]
124357730: neural Wiskott-Aldrich syndrome protein-like [K23612]
Arp2 (124371993): actin-related protein 2-B isoform X1 [K17260]
Arp3 (124358012): actin-related protein 3 [K18584]
124371863: actin-related protein 2/3 complex subunit 1A-B-like [K05757]
124372154: actin-related protein 2/3 complex subunit 1A-B-like [K05757]
Arpc2 (124361855): probable actin-related protein 2/3 complex subunit 2 [K05758]
Arpc3A (124369676): actin-related protein 2/3 complex subunit 3 [K05756]
124368689: actin-related protein 2/3 complex subunit 4 [K05755]
Arpc5 (124364513): actin-related protein 2/3 complex subunit 5-B [K05754]
124353921: actin, cytoplasmic A3a [K05692]
124353922: actin-5C [K05692]
124360001: actin, clone 403-like [K05692]
124362173: actin, muscle [K05692]
Septin1 (124368764): septin-1 [K16942]
Septin2 (124357807): septin-2 [K16939]
124365403: E3 ubiquitin-protein ligase CBL-B-like [K04707; EC 2.3.2.27]
Shc (124354718): SHC-transforming protein 1 [K06279]
shi (124360027): dynamin isoform X1 [K01528; EC 3.6.5.5]
Chc (124353159): LOW QUALITY PROTEIN: clathrin heavy chain [K04646]
Cortactin (124360744): src substrate cortactin [K06106]
Src64B (124353481): tyrosine-protein kinase Src64B [K05704; EC 2.7.10.2]
Fak (124365295): focal adhesion kinase 1 isoform X1 [K05725; EC 2.7.10.2]
Pax (124367771): paxillin [K05760]
124355112: integrin beta-PS-like [K05719]
124366177: LOW QUALITY PROTEIN: integrin beta-PS-like [K05719]
124366332: LOW QUALITY PROTEIN: integrin beta-PS-like [K05719]
124366868: LOW QUALITY PROTEIN: integrin beta-PS-like [K05719]
Ilk (124362992): integrin-linked protein kinase [K06272; EC 2.7.11.1]
PolZ2 (124362762): mitotic spindle assembly checkpoint protein MAD2B [K13728]
Ced-12 (124356936): engulfment and cell motility protein 1 isoform X1 [K12366]
124358199: engulfment and cell motility protein 1-like [K12366]
124357306: ras-like GTP-binding protein Rho1 [K04513]
Rho1 (124369121): ras-like GTP-binding protein Rho1 [K04513]
Vinc (124357593): vinculin isoform X1 [K05700]
